Aminoacyl-tRNA biosynthesis - Borrelia coriaceae
KEGG pathway bcoi00970
Organism: Borrelia coriaceae (Prokaryotes > Bacteria > Spirochaetota > Borrelia)
Derived from the reference map by orthology, which does not show that the pathway is active here.
Only part of this genome's gene assignments is listed here.
Class: Genetic Information Processing > Translation

Reactions
L-Asparagine => L-Asparaginyl-tRNA(Asn). ATP + L-Asparagine + tRNA(Asn) <=> AMP + Diphosphate + L-Asparaginyl-tRNA(Asn) (R03648, EC 6.1.1.22). Catalysed by asparaginyl-tRNA synthetase: asnS (bcCo53_000099).
L-Asparaginyl-tRNA(Asn) => L-Aspartyl-tRNA(Asn). L-Asparaginyl-tRNA(Asn) + L-Glutamate + Orthophosphate + ADP <=> L-Aspartyl-tRNA(Asn) + L-Glutamine + ATP + H2O (R04212, EC 6.3.5.6). Catalysed by aspartyl-tRNA(Asn)/glutamyl-tRNA(Gln) amidotransferase subunit A: gatA (bcCo53_000337); aspartyl-tRNA(Asn)/glutamyl-tRNA(Gln) amidotransferase subunit B: gatB (bcCo53_000336); aspartyl-tRNA(Asn)/glutamyl-tRNA(Gln) amidotransferase subunit C: gatC (bcCo53_000338).
Glutaminyl-tRNA => L-Glutamyl-tRNA(Gln). Glutaminyl-tRNA + L-Glutamate + Orthophosphate + ADP <=> L-Glutamyl-tRNA(Gln) + L-Glutamine + ATP + H2O (R03905, EC 6.3.5.7). Catalysed by aspartyl-tRNA(Asn)/glutamyl-tRNA(Gln) amidotransferase subunit A: gatA; aspartyl-tRNA(Asn)/glutamyl-tRNA(Gln) amidotransferase subunit B: gatB; aspartyl-tRNA(Asn)/glutamyl-tRNA(Gln) amidotransferase subunit C: gatC.
Glycine => Glycyl-tRNA(Gly). ATP + Glycine + tRNA(Gly) <=> AMP + Diphosphate + Glycyl-tRNA(Gly) (R03654, EC 6.1.1.14). Catalysed by glycyl-tRNA synthetase: bcCo53_000362.
L-Isoleucine => L-Isoleucyl-tRNA(Ile). ATP + L-Isoleucine + tRNA(Ile) <=> AMP + Diphosphate + L-Isoleucyl-tRNA(Ile) (R03656, EC 6.1.1.5). Catalysed by isoleucyl-tRNA synthetase: bcCo53_000842.
L-Leucine => L-Leucyl-tRNA. ATP + L-Leucine + tRNA(Leu) <=> AMP + Diphosphate + L-Leucyl-tRNA (R03657, EC 6.1.1.4). Catalysed by leucyl-tRNA synthetase: leuS (bcCo53_000249).
L-Methionine => L-Methionyl-tRNA. ATP + L-Methionine + tRNA(Met) <=> AMP + Diphosphate + L-Methionyl-tRNA (R03659, EC 6.1.1.10). Catalysed by methionyl-tRNA synthetase: metG (bcCo53_000584).
L-Methionyl-tRNA + 10-Formyltetrahydrofolate <=> Tetrahydrofolate + N-Formylmethionyl-tRNA (R03940, EC 2.1.2.9). Catalysed by methionyl-tRNA formyltransferase: fmt (bcCo53_000063).
L-Serine => L-Seryl-tRNA(Ser). ATP + L-Serine + tRNA(Ser) <=> AMP + Diphosphate + L-Seryl-tRNA(Ser) (R03662, EC 6.1.1.11). Catalysed by seryl-tRNA synthetase: serS (bcCo53_000221).
L-Tryptophan => L-Tryptophanyl-tRNA(Trp). ATP + L-Tryptophan + tRNA(Trp) <=> AMP + Diphosphate + L-Tryptophanyl-tRNA(Trp) (R03664, EC 6.1.1.2). Catalysed by tryptophanyl-tRNA synthetase: trpS (bcCo53_000006).
L-Valine => L-Valyl-tRNA(Val). ATP + L-Valine + tRNA(Val) <=> AMP + Diphosphate + L-Valyl-tRNA(Val) (R03665, EC 6.1.1.9). Catalysed by valyl-tRNA synthetase: valS (bcCo53_000741).
L-Aspartate => L-Aspartyl-tRNA(Asp). tRNA(Asp) + L-Aspartate + ATP <=> L-Aspartyl-tRNA(Asp) + Diphosphate + AMP (R05577, EC 6.1.1.12). Catalysed by aspartyl-tRNA synthetase: aspS (bcCo53_000441).
L-Serine => L-Seryl-tRNA(Sec). ATP + L-Serine + tRNA(Sec) <=> AMP + Diphosphate + L-Seryl-tRNA(Sec) (R08218, EC 6.1.1.11). Catalysed by seryl-tRNA synthetase: serS.

Other genes on the map
bcCo53_000711: tRNA-Tyr [K14236]
